# Terpenoid backbone biosynthesis - Melampsora larici-populina
KEGG pathway mlr00900
Organism: Melampsora larici-populina (Eukaryotes > Fungi > Basidiomycetes > Pucciniomycetes)
Projected from a reference pathway through KEGG orthologs, so not all of it need apply to this organism.
Class: Metabolism > Metabolism of terpenoids and polyketides

Terpenoids, also known as isoprenoids, are a large class of natural products consisting of isoprene (C5) units. There are two biosynthetic pathways, the mevalonate pathway and the non-mevalonate pathway or the MEP/DOXP pathway, for the terpenoid building blocks: isopentenyl diphosphate (IPP) and dimethylallyl diphosphate (DMAPP). The action of prenyltransferases then generates higher-order building blocks: geranyl diphosphate (GPP), farsenyl diphosphate (FPP), and geranylgeranyl diphosphate (GGPP), which are the precursors of monoterpenoids (C10), sesquiterpenoids (C15), and diterpenoids (C20), respectively. Condensation of these building blocks gives rise to the precursors of sterols (C30) and carotenoids (C40). The MEP/DOXP pathway is absent in higher animals and fungi, but in green plants the MEP/DOXP and mevalonate pathways co-exist in separate cellular compartments. The MEP/DOXP pathway, operating in the plastids, is responsible for the formation of essential oil monoterpenes and linalyl acetate, some sesquiterpenes, diterpenes, and carotenoids and phytol. The mevalonate pathway, operating in the cytosol, gives rise to triterpenes, sterols, and most sesquiterpenes.

[C10-C20 isoprenoid biosynthesis, non-plant eukaryotes (module M00367, complete in this genome)]
1. Dimethylallyl diphosphate + Isopentenyl diphosphate => Geranyl diphosphate. Dimethylallyl diphosphate + Isopentenyl diphosphate <=> Diphosphate + Geranyl diphosphate (R01658, EC 2.5.1.1). Catalysed by farnesyl diphosphate synthase: MELLADRAFT_41913; geranylgeranyl diphosphate synthase, type III: MELLADRAFT_32660, MELLADRAFT_41117, MELLADRAFT_47465, MELLADRAFT_87140.
2. Geranyl diphosphate + Isopentenyl diphosphate => trans,trans-Farnesyl diphosphate. Geranyl diphosphate + Isopentenyl diphosphate <=> Diphosphate + trans,trans-Farnesyl diphosphate (R02003, EC 2.5.1.10). Catalysed by farnesyl diphosphate synthase: MELLADRAFT_41913; geranylgeranyl diphosphate synthase, type III: MELLADRAFT_32660, MELLADRAFT_41117, MELLADRAFT_47465, MELLADRAFT_87140.
3. trans,trans-Farnesyl diphosphate + Isopentenyl diphosphate => Geranylgeranyl diphosphate. trans,trans-Farnesyl diphosphate + Isopentenyl diphosphate <=> Diphosphate + Geranylgeranyl diphosphate (R02061, EC 2.5.1.29). Catalysed by geranylgeranyl diphosphate synthase, type III: MELLADRAFT_32660, MELLADRAFT_41117, MELLADRAFT_47465, MELLADRAFT_87140.

[C5 isoprenoid biosynthesis, mevalonate pathway (module M00095, partly present)]
1. Acetyl-CoA <=> Acetoacetyl-CoA. 2 Acetyl-CoA <=> CoA + Acetoacetyl-CoA (R00238, EC 2.3.1.9). Catalysed by acetyl-CoA C-acetyltransferase: MELLADRAFT_37614.
2. Acetoacetyl-CoA + Acetyl-CoA => (S)-3-Hydroxy-3-methylglutaryl-CoA. (S)-3-Hydroxy-3-methylglutaryl-CoA + CoA <=> Acetyl-CoA + H2O + Acetoacetyl-CoA (R01978, EC 2.3.3.10). Catalysed by hydroxymethylglutaryl-CoA synthase: MELLADRAFT_46585.
3. (S)-3-Hydroxy-3-methylglutaryl-CoA => (R)-Mevalonate. (R)-Mevalonate + CoA + 2 NADP+ <=> (S)-3-Hydroxy-3-methylglutaryl-CoA + 2 NADPH + 2 H+ (R02082, EC 1.1.1.34). Catalysed by hydroxymethylglutaryl-CoA reductase (NADPH): MELLADRAFT_39863.
4. (R)-Mevalonate => (R)-5-Phosphomevalonate. Reaction R02245. No gene is listed for this step.
5. (R)-5-Phosphomevalonate => (R)-5-Diphosphomevalonate. ATP + (R)-5-Phosphomevalonate <=> ADP + (R)-5-Diphosphomevalonate (R03245, EC 2.7.4.2). Catalysed by phosphomevalonate kinase: MELLADRAFT_114905, MELLADRAFT_87033.
6. (R)-5-Diphosphomevalonate => Isopentenyl diphosphate. ATP + (R)-5-Diphosphomevalonate <=> ADP + Orthophosphate + Isopentenyl diphosphate + CO2 (R01121, EC 4.1.1.33). Catalysed by diphosphomevalonate decarboxylase: MELLADRAFT_74468.
7. Isopentenyl diphosphate <=> Dimethylallyl diphosphate (R01123, EC 5.3.3.2). Catalysed by isopentenyl-diphosphate Delta-isomerase: MELLADRAFT_71054.

[Further reactions]
- trans,trans-Farnesyl diphosphate => ditrans,polycis-Polyprenyl diphosphate. trans,trans-Farnesyl diphosphate + n Isopentenyl diphosphate <=> ditrans,polycis-Polyprenyl diphosphate + n Diphosphate (R05556, EC 2.5.1.87). Catalysed by ditrans,polycis-polyprenyl diphosphate synthase: MELLADRAFT_87649; dehydrodolichyl diphosphate syntase complex subunit NUS1: MELLADRAFT_77338.
- trans,trans-Farnesyl diphosphate => all-trans-Hexaprenyl diphosphate. trans,trans-Farnesyl diphosphate + 3 Isopentenyl diphosphate <=> all-trans-Hexaprenyl diphosphate + 3 Diphosphate (R09245, EC 2.5.1.83). Catalysed by hexaprenyl diphosphate synthase: MELLADRAFT_102532.
- trans,trans-Farnesyl diphosphate => S-Farnesyl protein. trans,trans-Farnesyl diphosphate + Protein-cysteine <=> S-Farnesyl protein + Diphosphate (R09844, EC 2.5.1.58). Catalysed by protein farnesyltransferase subunit beta: MELLADRAFT_26326, MELLADRAFT_26510, MELLADRAFT_26531, MELLADRAFT_33476, MELLADRAFT_38891, MELLADRAFT_41054; protein farnesyltransferase/geranylgeranyltransferase type-1 subunit alpha: MELLADRAFT_32910.
- S-Farnesyl protein => Protein C-terminal S-farnesyl-L-cysteine. S-Farnesyl protein + H2O <=> Protein C-terminal S-farnesyl-L-cysteine + Peptide (R09845, EC 3.4.24.84). Catalysed by STE24 endopeptidase: MELLADRAFT_115548; intramembrane prenyl-peptidase: MELLADRAFT_117057.
- Protein C-terminal S-farnesyl-L-cysteine => Protein C-terminal S-farnesyl-L-cysteine methyl ester. S-Adenosyl-L-methionine + Protein C-terminal S-farnesyl-L-cysteine <=> S-Adenosyl-L-homocysteine + Protein C-terminal S-farnesyl-L-cysteine methyl ester (R04496, EC 2.1.1.100). Catalysed by protein-S-isoprenylcysteine O-methyltransferase: MELLADRAFT_49864.
- Farnesylcysteine => 2-trans,6-trans-Farnesal. Farnesylcysteine + Oxygen + H2O <=> 2-trans,6-trans-Farnesal + L-Cysteine + Hydrogen peroxide (R09562, EC 1.8.3.5, 1.8.3.6). Catalysed by prenylcysteine oxidase / farnesylcysteine lyase: MELLADRAFT_79816.
- Geranylgeranyl diphosphate => all-trans-Hexaprenyl diphosphate. Geranylgeranyl diphosphate + 2 Isopentenyl diphosphate <=> all-trans-Hexaprenyl diphosphate + 2 Diphosphate (R09246, EC 2.5.1.82). Catalysed by hexaprenyl diphosphate synthase: MELLADRAFT_102532.

[Compounds on the reference map, across all species]
Pyruvate; Acetyl-CoA; D-Glyceraldehyde 3-phosphate; Isopentenyl diphosphate; Dimethylallyl diphosphate; Acetoacetyl-CoA; Geranyl diphosphate; Geranylgeranyl diphosphate; (S)-3-Hydroxy-3-methylglutaryl-CoA; (R)-Mevalonate; trans,trans-Farnesyl diphosphate; (R)-5-Phosphomevalonate; (2E,6E)-Farnesol; (R)-5-Diphosphomevalonate; all-trans-Hexaprenyl diphosphate; cis-1,4-Polyisoprene; 2-trans,6-trans-Farnesal; all-trans-Nonaprenyl diphosphate; all-trans-Octaprenyl diphosphate; all-trans-Heptaprenyl diphosphate; all-trans-Pentaprenyl diphosphate; Protein C-terminal S-farnesyl-L-cysteine; di-trans,poly-cis-Undecaprenyl diphosphate; Protein C-terminal S-farnesyl-L-cysteine methyl ester; Phytyl diphosphate; ditrans,polycis-Polyprenyl diphosphate; Polyprenol; 2-C-Methyl-D-erythritol 4-phosphate; 4-(Cytidine 5'-diphospho)-2-C-methyl-D-erythritol; 2-Phospho-4-(cytidine 5'-diphospho)-2-C-methyl-D-erythritol; 1-Deoxy-D-xylulose 5-phosphate; 2-C-Methyl-D-erythritol 2,4-cyclodiphosphate; 1-Hydroxy-2-methyl-2-butenyl 4-diphosphate; Isoprene; 2-cis,6-trans-Farnesyl diphosphate; all-trans-Decaprenyl diphosphate; trans,octacis-Decaprenyl diphosphate; Farnesylcysteine; 2-cis,6-cis-Farnesyl diphosphate; tritrans,heptacis-Undecaprenyl diphosphate; trans,polycis-Polyprenyl diphosphate; S-Farnesyl protein; trans,trans-Farnesyl phosphate; Isopentenyl phosphate; (R)-Mevalonate 3-phosphate; (R)-Mevalonate 3,5-bisphosphate; trans-Anhydromevalonate 5-phosphate

[Modules complete in this genome]
- C10-C20 isoprenoid biosynthesis, non-plant eukaryotes (M00367)

[Related pathways]
- Glycolysis / Gluconeogenesis; Steroid biosynthesis; Ubiquinone and other terpenoid-quinone biosynthesis; Cysteine and methionine metabolism; N-Glycan biosynthesis; Carotenoid biosynthesis; Sesquiterpenoid and triterpenoid biosynthesis
